Purine and Pyrimidine Biosynthesis in Bacillus coagulans DSM 1 ATCC 7050
Subsystem of EMBL GEMs Bacillus coagulans DSM 1 ATCC 7050, a genome-scale metabolic model of Bacillus coagulans DSM 1 ATCC 7050. It holds 19 reactions and 20 genes.
The model file names no subsystems; reactions are grouped by the subsystem or pathway that their identifiers have in BiGG, VMH, KEGG or MetaCyc, so a group may be only a fragment of its pathway.

1. Aspartate carbamoyltransferase (ASPCT), EC 2.1.3.2
   L-Aspartate + Carbamoyl phosphate -> N-Carbamoyl-L-aspartate + H+ + Phosphate  (cytosol)
   Genes: BF29_RS00415 [WP_029142299_1]

2. Dihydroorotase (DHORTS), EC 3.5.2.3
   (S)-Dihydroorotate + H2O <-> N-Carbamoyl-L-aspartate + H+  (cytosol)
   Genes: BF29_RS00420 [WP_029713814_1]

3. CTP synthase (glutamine) (CTPS2), EC 6.3.4.2
   ATP + L-Glutamine + H2O + UTP -> ADP + CTP + L-Glutamate + 2 H+ + Phosphate  (cytosol)
   Genes: BF29_RS10205 [WP_017554527_1] or BF29_RS07725 [WP_029142845_1]

4. Dihydoorotic acid dehydrogenase  irreversible (DHORDi), EC 1.3.99.11
   (S)-Dihydroorotate + O2 -> Hydrogen peroxide + Orotate  (cytosol)
   Genes: WP_013859004.1 and BF29_RS00435 [WP_029142295_1]

5. Orotate phosphoribosyltransferase (ORPT), EC 2.4.2.10
   Orotidine 5'-phosphate + Diphosphate <-> Orotate + 5-Phospho-alpha-D-ribose 1-diphosphate  (cytosol)
   Genes: pyrE [WP_029142293_1]

6. Glutamine phosphoribosyldiphosphate amidotransferase (GLUPRT), EC 2.4.2.14
   L-Glutamine + H2O + 5-Phospho-alpha-D-ribose 1-diphosphate -> L-Glutamate + Diphosphate + 5-Phospho-beta-D-ribosylamine  (cytosol)
   Genes: purF [WP_013860598_1]

7. Phosphoribosylglycinamide synthase (PRAGSr), EC 6.3.4.13
   ATP + Glycine + 5-Phospho-beta-D-ribosylamine <-> ADP + N1-(5-Phospho-D-ribosyl)glycinamide + H+ + Phosphate  (cytosol)
   Genes: purD [WP_029142040_1]

8. Phosphoribosylglycinamide formyltransferase (GARFT), EC 2.1.2.2
   10-Formyltetrahydrofolate + N1-(5-Phospho-D-ribosyl)glycinamide <-> N2-Formyl-N1-(5-phospho-D-ribosyl)glycinamide + H+ + 5,6,7,8-Tetrahydrofolate  (cytosol)
   Genes: purN [WP_029142042_1]

9. Phosphoribosylformylglycinamidine synthase (PRFGS), EC 6.3.5.3
   ATP + N2-Formyl-N1-(5-phospho-D-ribosyl)glycinamide + L-Glutamine + H2O -> ADP + 2-(Formamido)-N1-(5-phospho-D-ribosyl)acetamidine + L-Glutamate + H+ + Phosphate  (cytosol)
   Genes: BF29_RS07725 [WP_029142845_1]

10. Phosphoribosylaminoimidazolecarboxamide formyltransferase (AICART), EC 2.1.2.3
   10-Formyltetrahydrofolate + 5-Amino-1-(5-Phospho-D-ribosyl)imidazole-4-carboxamide <-> 5-Formamido-1-(5-phospho-D-ribosyl)imidazole-4-carboxamide + 5,6,7,8-Tetrahydrofolate  (cytosol)
   Genes: purH [WP_013860595_1]

11. Orotidine-5'-phosphate decarboxylase (OMPDC), EC 4.1.1.23
   H+ + Orotidine 5'-phosphate -> CO2 + UMP  (cytosol)
   Genes: pyrF [WP_029142294_1]

12. Phosphoribosylaminoimidazolesuccinocarboxamide synthase (PRASCSi), EC 6.3.2.6
   5-amino-1-(5-phospho-D-ribosyl)imidazole-4-carboxylate + L-Aspartate + ATP -> (S)-2-[5-Amino-1-(5-phospho-D-ribosyl)imidazole-4-carboxamido]succinate + ADP + H+ + Phosphate  (cytosol)
   Genes: purC [WP_029142044_1]

13. Adenylosuccinate lyase (ADSL2r), EC 4.3.2.2
   (S)-2-[5-Amino-1-(5-phospho-D-ribosyl)imidazole-4-carboxamido]succinate <-> 5-Amino-1-(5-Phospho-D-ribosyl)imidazole-4-carboxamide + Fumarate  (cytosol)
   Genes: purB [WP_017552970_1]

14. Adenylsuccinate lyase (ADSL1r), EC 4.3.2.2
   N6-(1,2-Dicarboxyethyl)-AMP <-> AMP + Fumarate  (cytosol)
   Genes: purB [WP_017552970_1]

15. Adenylosuccinate synthase (ADSS), EC 6.3.4.4
   L-Aspartate + GTP + IMP -> N6-(1,2-Dicarboxyethyl)-AMP + GDP + 2 H+ + Phosphate  (cytosol)
   Genes: BF29_RS10925 [WP_029142099_1]

16. Guanylate kinase  GMPdATP (GK2), EC 2.7.4.8
   DATP + GMP <-> DADP + GDP  (cytosol)
   Genes: gmk [WP_013859032_1]

17. GMP reductase (GMPR), EC 1.7.1.7
   GMP + 2 H+ + NADPH -> IMP + NADP+ + Ammonium  (cytosol)
   Genes: guaC [WP_017552293_1]

18. IMP dehydrogenase (IMPD), EC 1.1.1.205
   H2O + IMP + NAD+ -> H+ + NADH + Xanthosine 5'-phosphate  (cytosol)
   Genes: guaB [WP_013858032_1] or BF29_RS01610 [WP_013859241_1]

19. GMP synthase (GMPS2), EC 6.3.5.2
   ATP + L-Glutamine + H2O + Xanthosine 5'-phosphate -> AMP + L-Glutamate + GMP + 2 H+ + Diphosphate  (cytosol)
   Genes: guaA [WP_029142766_1]